DTTP biosynthesis in Thiomonas delicata

Class: Pyrimidine metabolism. Proteins placed by automatic annotation (unreviewed entries).

Member: thymidylate synthase (EC 2.1.1.45). Genes: thyA (THIARS_71054, A0A238D8H0)
  dUMP + (6R)-5,10-methylene-5,6,7,8-tetrahydrofolate = 7,8-dihydrofolate + dTMP [RHEA:12104]
